Taurine and hypotaurine metabolism - Olea europaea var. sylvestris (wild olive)
KEGG pathway oeu00430
Organism: Olea europaea var. sylvestris (wild olive) (Eukaryotes > Plants > Eudicots > Olive family)
Derived from the reference map by orthology, which does not show that the pathway is active here.
Class: Metabolism > Metabolism of other amino acids

[Reactions]
* L-Cysteate => Taurine. L-Cysteate <=> Taurine + CO2 (R01682, EC 4.1.1.15). Catalysed by glutamate decarboxylase: 111379668, 111401739, 111375276, 111397184.
* Taurine => 5-L-Glutamyl-taurine. (5-L-Glutamyl)-peptide + Taurine <=> Peptide + 5-L-Glutamyl-taurine (R01687, EC 2.3.2.2). Catalysed by gamma-glutamyltranspeptidase / glutathione hydrolase / leukotriene-C4 hydrolase: 111407819, 111399426, 111373088.
* 3-Sulfino-L-alanine => Hypotaurine. 3-Sulfino-L-alanine <=> Hypotaurine + CO2 (R02466, EC 4.1.1.15). Catalysed by glutamate decarboxylase: 111379668, 111401739, 111375276, 111397184.
* Hypotaurine => Taurine. Hypotaurine + NADPH + H+ + Oxygen <=> Taurine + NADP+ + H2O (R12959, EC 1.8.1.-). Catalysed by dimethylaniline monooxygenase (N-oxide forming) / hypotaurine monooxygenase: 111381630, 111368147, 111410505.

[Compounds on the reference map, across all species]
Pyruvate; Acetyl-CoA; L-Glutamate; 2-Oxoglutarate; Acetate; L-Alanine; Acetaldehyde; Sulfite; L-Cysteine; Acetyl phosphate; Taurine; L-Cysteate; Hypotaurine; Sulfoacetaldehyde; 3-Sulfino-L-alanine; Cysteamine; Taurocyamine; N-Phosphotaurocyamine; Taurocholate; 2-Hydroxyethanesulfonate; 5-L-Glutamyl-taurine; Aminoacetaldehyde; Sulfoacetate; Sulfoacetyl-CoA

[Related pathways]
* Cysteine and methionine metabolism; Cyanoamino acid metabolism; Glutathione metabolism; Pyruvate metabolism; Sulfur metabolism
